A KEGG organism pathway
Organism: Acidobacterium capsulatum (Prokaryotes > Bacteria > Acidobacteriota > Acidobacterium)
Projected from a reference pathway through KEGG orthologs, so not all of it need apply to this organism.

Interactions and regulation (reference wiring, genes placed by orthology):
- ACP_0717 [nagZ] indirectly inhibits ACP_2859 [blaI].
- ACP_2859 [blaI] represses expression of ACP_3424 [penP].
- ACP_3424 [penP] inhibits beta-Lactam antibiotics.
- beta-Lactam antibiotics inhibits ACP_3346 [mrcA], ACP_1079 [mrdA]/ACP_1684 [mrdA] and the complex of ACP_0734 [acrB] group (ACP_0734 [acrB], ACP_1130 [acrB], ACP_1342 [acrB], ACP_1407 [acrB], ACP_1414 [acrB], ACP_2292 [acrB]) + ACP_0735 [acrA] group (ACP_0735 [acrA], ACP_1129 [acrA], ACP_1341 [acrA], ACP_1408 [acrA], ACP_1415 [acrA], ACP_2291 [acrA]) + oprM group (oprM, ACP_0014 [tolC], ACP_0687 [tolC], ACP_1131 [tolC], ACP_1306 [tolC], ACP_1406 [tolC], ACP_1416 [tolC], ACP_2505 [tolC], ACP_3451 [tolC], ACP_0737 [oprM], ACP_2290 [oprM], ACP_3343 [oprM]).
- beta-Lactam antibiotics activates ACP_2858 [blaR1].
- ACP_2858 [blaR1] inhibits ACP_2859 [blaI].

Genes:
- ACP_0717: glycosyl hydrolase, family 3 [K01207; EC 3.2.1.52]
- ACP_2858: peptidase, M56 family/TonB domain protein [K02172]
- ACP_2859: MarR family transcriptional regulatory protein [K02171]
- ACP_3424: beta-lactamase [K17836; EC 3.5.2.6]
- ACP_0735: efflux transporter, RND family, MFP subunit [K03585]
- ACP_1129: efflux transporter, RND family, MFP subunit [K03585]
- ACP_1341: efflux transporter, RND family, MFP subunit [K03585]
- ACP_1408: efflux transporter, RND family, MFP subunit [K03585]
- ACP_1415: efflux transporter, RND family, MFP subunit [K03585]
- ACP_2291: efflux transporter, RND family, MFP subunit [K03585]
- ACP_0734: efflux transporter, RND family [K18138]
- ACP_1130: RND efflux system, permease protein, HAE1/HME family [K18138]
- ACP_1342: transporter, hydrophobe/amphiphile efflux-1 family [K18138]
- ACP_1407: RND transporter, hydrophobe/amphiphile efflux-1 (HAE1) family, permease protein [K18138]
- ACP_1414: RND transporter, hydrophobe/amphiphile efflux-1 (HAE1) family, permease protein [K18138]
- ACP_2292: RND transporter, hydrophobe/amphiphile efflux-1 (HAE1) family, permease protein [K18138]
- ACP_0737: outer membrane efflux protein [K18139]
- oprM (ACP_1343): outer membrane efflux protein OprM [K18139]
- ACP_2290: RND efflux system, outer membrane lipoprotein, NodT family [K18139]
- ACP_3343: efflux transporter, outer membrane factor lipoprotein, NodT family [K18139]
- ACP_0014: outer membrane efflux protein [K12340]
- ACP_0687: Outer membrane efflux protein family [K12340]
- ACP_1131: outer membrane efflux protein [K12340]
- ACP_1306: Outer membrane efflux protein family [K12340]
- ACP_1406: outer membrane efflux protein [K12340]
- ACP_1416: outer membrane efflux protein [K12340]
- ACP_2505: outer membrane efflux protein [K12340]
- ACP_3451: Outer membrane efflux protein family [K12340]
- ACP_3346: penicillin-binding protein, 1A family [K05366; EC 2.4.99.28, 3.4.16.4]
- ACP_1079: putative penicillin-binding protein [K05515; EC 3.4.16.4]
- ACP_1684: penicillin-binding protein [K05515; EC 3.4.16.4]

This pathway is beta-Lactam resistance - Acidobacterium capsulatum.
KEGG pathway aca01501
Class: Human Diseases > Drug resistance: antimicrobial

Modules complete in this genome:
- beta-Lactam resistance, Bla system (M00627)
